DNA damage response > base excision repair (BER) > DNA ligase (LIG1)
Populus trichocarpa, MapMan bin assignment (PLAZA 5.0)

Identifier: 14.5.5
Parent bin: DNA damage response > base excision repair (BER)

Genes assigned to this bin (1):
- LOC7463320 (DNA ligase 1)
